Glycine biosynthesis in Chitinophaga caeni

Class: Amino-acid biosynthesis. Proteins placed by automatic annotation (unreviewed entries).

Sub-pathway: glycine from L-serine
Step 1 of 1: glycine hydroxymethyltransferase (EC 2.1.2.1). Genes: glyA (COR50_01855, A0A291QPZ4)
  (6R)-5,10-methylene-5,6,7,8-tetrahydrofolate + glycine + H2O = (6S)-5,6,7,8-tetrahydrofolate + L-serine [RHEA:15481]
